ecModel_batch_curated (Yeast-Species-GEMs, ec_Saccharomyces_eubayanus_GEM): Glutathione metabolism
Organism: Saccharomyces eubayanus
54 reactions and 25 genes.

1. gamma-glutamylcysteine synthetase (r_0460), EC 6.3.2.2
   ATP + L-cysteine + L-glutamate → ADP + H+ + L-gamma-glutamyl-L-cysteine + phosphate  (cytoplasm)
   Genes: A0A0L8RGD6_SACEU

2. glutathione synthetase (No1) (r_0485No1)
   ATP + L-gamma-glutamyl-L-cysteine + L-glycine + 2.1368e-05 prot_A0A0L8RHP0 → ADP + glutathione + H+ + phosphate  (cytoplasm)
   Genes: A0A0L8RHP0_SACEU

3. g-glutamyltransferase (r_0457), EC 2.3.2.2, 3.4.19.13
   glutathione + L-alanine → L-cysteinylglycine + L-gamma-glutamyl-L-alanine  (cytoplasm)
   Genes: A0A0L8RF23_SACEU

4. glutathione peridoxase (r_0483), EC 1.11.1.15, 1.11.1.9
   2 glutathione + hydrogen peroxide → glutathione disulfide + 2 H2O  (cytoplasm)
   Genes: Saccharomyces_eubayanus@Seq_160 or A0A0L8RM60_SACEU or A0A0L8RBV5_SACEU or A0A0L8RMA4_SACEU or A0A0L8RHF0_SACEU or A0A0L8RPA7_SACEU

5. glutathione oxidoreductase (r_0481), EC 1.8.1.7
   glutathione disulfide + H+ + NADPH → 2 glutathione + NADP(+)  (cytoplasm)
   Genes: (A0A0L8RN09_SACEU and A0A0L8RA11_SACEU) or (A0A0L8RMA4_SACEU and A0A0L8RA11_SACEU) or (A0A0L8RKY9_SACEU and A0A0L8RA11_SACEU) or (A0A0L8RPA7_SACEU and A0A0L8RA11_SACEU)

6. glucose 6-phosphate dehydrogenase (No1) (r_0466No1)
   D-glucose 6-phosphate + NADP(+) + 4.8648e-07 prot_A0A0L8RBV9 → 6-O-phosphono-D-glucono-1,5-lactone + H+ + NADPH  (cytoplasm)
   Genes: A0A0L8RBV9_SACEU

7. isocitrate dehydrogenase (NADP) (arm) (arm_r_0659)
   isocitrate + NADP(+) → pmet_r_0659  (cytoplasm)
   Genes: A0A0L8RER2_SACEU or A0A0L8RD82_SACEU or A0A0L8RMC1_SACEU

8. isocitrate dehydrogenase (NADP) (No1) (r_0659No1)
   pmet_r_0659 + 4.7646e-06 prot_A0A0L8RER2 → 2-oxoglutarate + CO2 + NADPH  (cytoplasm)
   Genes: A0A0L8RER2_SACEU

9. isocitrate dehydrogenase (NADP) (No2) (r_0659No2)
   pmet_r_0659 + 4.7646e-06 prot_A0A0L8RD82 → 2-oxoglutarate + CO2 + NADPH  (cytoplasm)
   Genes: A0A0L8RD82_SACEU

10. isocitrate dehydrogenase (NADP) (No3) (r_0659No3)
   pmet_r_0659 + 4.7646e-06 prot_A0A0L8RMC1 → 2-oxoglutarate + CO2 + NADPH  (cytoplasm)
   Genes: A0A0L8RMC1_SACEU

11. phosphogluconate dehydrogenase (No1) (r_0889No1)
   6-phospho-D-gluconate + NADP(+) + 3.8052e-06 prot_A0A0L8RJU4 → CO2 + D-ribulose 5-phosphate + NADPH  (cytoplasm)
   Genes: A0A0L8RJU4_SACEU

12. glutathione peridoxase (reversible) (r_0483_REV), EC 1.11.1.15, 1.11.1.9
   glutathione disulfide + 2 H2O → 2 glutathione + hydrogen peroxide  (cytoplasm)
   Genes: Saccharomyces_eubayanus@Seq_160 or A0A0L8RM60_SACEU or A0A0L8RBV5_SACEU or A0A0L8RMA4_SACEU or A0A0L8RHF0_SACEU or A0A0L8RPA7_SACEU

13. glutathione oxidoreductase (r_0482), EC 1.8.1.7
   glutathione disulfide + H+ + NADPH → 2 glutathione + NADP(+)  (mitochondrion)
   Genes: A0A0L8RA39_SACEU and A0A0L8RA11_SACEU

14. isocitrate dehydrogenase (arm) (arm_r_2131)
   isocitrate + NADP(+) → pmet_r_2131  (mitochondrion)
   Genes: A0A0L8RER2_SACEU or A0A0L8RD82_SACEU or A0A0L8RMC1_SACEU

15. isocitrate dehydrogenase (No1) (r_2131No1)
   4.7646e-06 prot_A0A0L8RER2 [cytoplasm] + pmet_r_2131 [mitochondrion] → 2-oxoglutarate [mitochondrion] + CO2 [mitochondrion] + NADPH [mitochondrion]
   Genes: A0A0L8RER2_SACEU

16. isocitrate dehydrogenase (No2) (r_2131No2)
   4.7646e-06 prot_A0A0L8RD82 [cytoplasm] + pmet_r_2131 [mitochondrion] → 2-oxoglutarate [mitochondrion] + CO2 [mitochondrion] + NADPH [mitochondrion]
   Genes: A0A0L8RD82_SACEU

17. isocitrate dehydrogenase (No3) (r_2131No3)
   4.7646e-06 prot_A0A0L8RMC1 [cytoplasm] + pmet_r_2131 [mitochondrion] → 2-oxoglutarate [mitochondrion] + CO2 [mitochondrion] + NADPH [mitochondrion]
   Genes: A0A0L8RMC1_SACEU

18. ornithine decarboxylase (r_0817), EC 4.1.1.17
   H+ + ornithine → CO2 + putrescine  (cytoplasm)
   Genes: A0A0L8RFL3_SACEU

19. spermidine synthase (r_1001), EC 2.5.1.16
   putrescine + S-adenosylmethioninamine → 5'-S-methyl-5'-thioadenosine + H+ + spermidine  (cytoplasm)
   Genes: A0A0L8RAD0_SACEU

20. spermine synthase (r_1002), EC 2.5.1.22
   S-adenosylmethioninamine + spermidine → 5'-S-methyl-5'-thioadenosine + H+ + spermine  (cytoplasm)
   Genes: A0A0L8REJ3_SACEU

21. isocitrate dehydrogenase (NADP+), peroxisomal (arm) (arm_r_0661)
   isocitrate + NADP(+) → pmet_r_0661  (peroxisome)
   Genes: A0A0L8RER2_SACEU or A0A0L8RD82_SACEU or A0A0L8RMC1_SACEU

22. isocitrate dehydrogenase (NADP+), peroxisomal (No1) (r_0661No1)
   4.7646e-06 prot_A0A0L8RER2 [cytoplasm] + pmet_r_0661 [peroxisome] → 2-oxoglutarate [peroxisome] + CO2 [peroxisome] + NADPH [peroxisome]
   Genes: A0A0L8RER2_SACEU

23. isocitrate dehydrogenase (NADP+), peroxisomal (No2) (r_0661No2)
   4.7646e-06 prot_A0A0L8RD82 [cytoplasm] + pmet_r_0661 [peroxisome] → 2-oxoglutarate [peroxisome] + CO2 [peroxisome] + NADPH [peroxisome]
   Genes: A0A0L8RD82_SACEU

24. isocitrate dehydrogenase (NADP+), peroxisomal (No3) (r_0661No3)
   4.7646e-06 prot_A0A0L8RMC1 [cytoplasm] + pmet_r_0661 [peroxisome] → 2-oxoglutarate [peroxisome] + CO2 [peroxisome] + NADPH [peroxisome]
   Genes: A0A0L8RMC1_SACEU

25. ribonucleotide reductase (arm) (arm_r_0974)
   ADP + TRX1 → pmet_r_0974  (cytoplasm)
   Genes: A0A0L8RKP0_SACEU or A0A0L8RK19_SACEU or A0A0L8RHA0_SACEU or A0A0L8RI34_SACEU

26. ribonucleotide reductase (No1) (r_0974No1)
   pmet_r_0974 + 0.00095785 prot_A0A0L8RKP0 → dADP + H2O + TRX1 disulphide  (cytoplasm)
   Genes: A0A0L8RKP0_SACEU

27. ribonucleotide reductase (No2) (r_0974No2)
   pmet_r_0974 + 0.00095785 prot_A0A0L8RK19 → dADP + H2O + TRX1 disulphide  (cytoplasm)
   Genes: A0A0L8RK19_SACEU

28. ribonucleotide reductase (No3) (r_0974No3)
   pmet_r_0974 + 0.00095785 prot_A0A0L8RHA0 → dADP + H2O + TRX1 disulphide  (cytoplasm)
   Genes: A0A0L8RHA0_SACEU

29. ribonucleotide reductase (No4) (r_0974No4)
   pmet_r_0974 + 0.00095785 prot_A0A0L8RI34 → dADP + H2O + TRX1 disulphide  (cytoplasm)
   Genes: A0A0L8RI34_SACEU

30. ribonucleotide reductase (arm) (arm_r_0975)
   ADP + TRX1 → pmet_r_0975  (nucleus)
   Genes: A0A0L8RKP0_SACEU or A0A0L8RK19_SACEU or A0A0L8RHA0_SACEU or A0A0L8RI34_SACEU

31. ribonucleotide reductase (No1) (r_0975No1)
   0.00095785 prot_A0A0L8RKP0 [cytoplasm] + pmet_r_0975 [nucleus] → dADP [nucleus] + H2O [nucleus] + TRX1 disulphide [nucleus]
   Genes: A0A0L8RKP0_SACEU

32. ribonucleotide reductase (No2) (r_0975No2)
   0.00095785 prot_A0A0L8RK19 [cytoplasm] + pmet_r_0975 [nucleus] → dADP [nucleus] + H2O [nucleus] + TRX1 disulphide [nucleus]
   Genes: A0A0L8RK19_SACEU

33. ribonucleotide reductase (No3) (r_0975No3)
   0.00095785 prot_A0A0L8RHA0 [cytoplasm] + pmet_r_0975 [nucleus] → dADP [nucleus] + H2O [nucleus] + TRX1 disulphide [nucleus]
   Genes: A0A0L8RHA0_SACEU

34. ribonucleotide reductase (No4) (r_0975No4)
   0.00095785 prot_A0A0L8RI34 [cytoplasm] + pmet_r_0975 [nucleus] → dADP [nucleus] + H2O [nucleus] + TRX1 disulphide [nucleus]
   Genes: A0A0L8RI34_SACEU

35. ribonucleotide reductase (arm) (arm_r_0976)
   CDP + TRX1 → pmet_r_0976  (cytoplasm)
   Genes: A0A0L8RKP0_SACEU or A0A0L8RK19_SACEU or A0A0L8RHA0_SACEU or A0A0L8RI34_SACEU

36. ribonucleotide reductase (No1) (r_0976No1)
   0.00095785 prot_A0A0L8RKP0 + pmet_r_0976 → dCDP + H2O + TRX1 disulphide  (cytoplasm)
   Genes: A0A0L8RKP0_SACEU

37. ribonucleotide reductase (No2) (r_0976No2)
   0.00095785 prot_A0A0L8RK19 + pmet_r_0976 → dCDP + H2O + TRX1 disulphide  (cytoplasm)
   Genes: A0A0L8RK19_SACEU

38. ribonucleotide reductase (No3) (r_0976No3)
   0.00095785 prot_A0A0L8RHA0 + pmet_r_0976 → dCDP + H2O + TRX1 disulphide  (cytoplasm)
   Genes: A0A0L8RHA0_SACEU

39. ribonucleotide reductase (No4) (r_0976No4)
   0.00095785 prot_A0A0L8RI34 + pmet_r_0976 → dCDP + H2O + TRX1 disulphide  (cytoplasm)
   Genes: A0A0L8RI34_SACEU

40. ribonucleotide reductase (arm) (arm_r_0977)
   CDP + TRX1 → pmet_r_0977  (nucleus)
   Genes: A0A0L8RKP0_SACEU or A0A0L8RK19_SACEU or A0A0L8RHA0_SACEU or A0A0L8RI34_SACEU

41. ribonucleotide reductase (No1) (r_0977No1)
   0.00095785 prot_A0A0L8RKP0 [cytoplasm] + pmet_r_0977 [nucleus] → dCDP [nucleus] + H2O [nucleus] + TRX1 disulphide [nucleus]
   Genes: A0A0L8RKP0_SACEU

42. ribonucleotide reductase (No2) (r_0977No2)
   0.00095785 prot_A0A0L8RK19 [cytoplasm] + pmet_r_0977 [nucleus] → dCDP [nucleus] + H2O [nucleus] + TRX1 disulphide [nucleus]
   Genes: A0A0L8RK19_SACEU

43. ribonucleotide reductase (No3) (r_0977No3)
   0.00095785 prot_A0A0L8RHA0 [cytoplasm] + pmet_r_0977 [nucleus] → dCDP [nucleus] + H2O [nucleus] + TRX1 disulphide [nucleus]
   Genes: A0A0L8RHA0_SACEU

44. ribonucleotide reductase (No4) (r_0977No4)
   0.00095785 prot_A0A0L8RI34 [cytoplasm] + pmet_r_0977 [nucleus] → dCDP [nucleus] + H2O [nucleus] + TRX1 disulphide [nucleus]
   Genes: A0A0L8RI34_SACEU

45. ribonucleotide reductase (arm) (arm_r_0978)
   GDP + TRX1 → pmet_r_0978  (cytoplasm)
   Genes: A0A0L8RKP0_SACEU or A0A0L8RK19_SACEU or A0A0L8RHA0_SACEU or A0A0L8RI34_SACEU

46. ribonucleotide reductase (No1) (r_0978No1)
   0.00095785 prot_A0A0L8RKP0 + pmet_r_0978 → dGDP + H2O + TRX1 disulphide  (cytoplasm)
   Genes: A0A0L8RKP0_SACEU

47. ribonucleotide reductase (No2) (r_0978No2)
   0.00095785 prot_A0A0L8RK19 + pmet_r_0978 → dGDP + H2O + TRX1 disulphide  (cytoplasm)
   Genes: A0A0L8RK19_SACEU

48. ribonucleotide reductase (No3) (r_0978No3)
   0.00095785 prot_A0A0L8RHA0 + pmet_r_0978 → dGDP + H2O + TRX1 disulphide  (cytoplasm)
   Genes: A0A0L8RHA0_SACEU

49. ribonucleotide reductase (No4) (r_0978No4)
   0.00095785 prot_A0A0L8RI34 + pmet_r_0978 → dGDP + H2O + TRX1 disulphide  (cytoplasm)
   Genes: A0A0L8RI34_SACEU

50. ribonucleotide reductase (arm) (arm_r_0979)
   GDP + TRX1 → pmet_r_0979  (nucleus)
   Genes: A0A0L8RKP0_SACEU or A0A0L8RK19_SACEU or A0A0L8RHA0_SACEU or A0A0L8RI34_SACEU

51. ribonucleotide reductase (No1) (r_0979No1)
   0.00095785 prot_A0A0L8RKP0 [cytoplasm] + pmet_r_0979 [nucleus] → dGDP [nucleus] + H2O [nucleus] + TRX1 disulphide [nucleus]
   Genes: A0A0L8RKP0_SACEU

52. ribonucleotide reductase (No2) (r_0979No2)
   0.00095785 prot_A0A0L8RK19 [cytoplasm] + pmet_r_0979 [nucleus] → dGDP [nucleus] + H2O [nucleus] + TRX1 disulphide [nucleus]
   Genes: A0A0L8RK19_SACEU

53. ribonucleotide reductase (No3) (r_0979No3)
   0.00095785 prot_A0A0L8RHA0 [cytoplasm] + pmet_r_0979 [nucleus] → dGDP [nucleus] + H2O [nucleus] + TRX1 disulphide [nucleus]
   Genes: A0A0L8RHA0_SACEU

54. ribonucleotide reductase (No4) (r_0979No4)
   0.00095785 prot_A0A0L8RI34 [cytoplasm] + pmet_r_0979 [nucleus] → dGDP [nucleus] + H2O [nucleus] + TRX1 disulphide [nucleus]
   Genes: A0A0L8RI34_SACEU